L-arabinan degradation in Talaromyces stipitatus ATCC 10500

Class: Glycan metabolism. Proteins placed by automatic annotation (unreviewed entries).

Other members. Genes: TSTA_070830 (B8LTT5), TSTA_074320 (B8LUW0), TSTA_041070 (B8MIE4), TSTA_051190 (B8MJ19), TSTA_099220 (B8MMB5), TSTA_004740 (B8MTM2)
